Organism: Zea mays
Source: PlantRegMap
Method: promoter motif matches that lie in conserved elements or pass the FunTFBS conservation filter

Targets with a functional binding site (FunTFBS) (7):
GRMZM2G116700, GRMZM2G177878, GRMZM2G126471, GRMZM2G107065, GRMZM2G122543, GRMZM2G006707, GRMZM2G431445

Targets with a motif in a conserved element (44):
AC191771.3_FG008, AC210023.3_FG015, GRMZM2G006745, GRMZM2G012280, GRMZM2G012328, GRMZM2G018436, GRMZM2G020073, GRMZM2G021301, GRMZM2G024799, GRMZM2G032594, GRMZM2G034110, GRMZM2G043854, GRMZM2G048826, GRMZM2G049877, GRMZM2G053690, GRMZM2G057057, GRMZM2G058518, GRMZM2G066326, GRMZM2G072034, GRMZM2G072376, GRMZM2G090487, GRMZM2G090842, GRMZM2G096454, GRMZM2G096824, GRMZM2G099622,
GRMZM2G111421, GRMZM2G117963, GRMZM2G140998, GRMZM2G160466, GRMZM2G172982, GRMZM2G175232, GRMZM2G178346, GRMZM2G311059, GRMZM2G322582, GRMZM2G420280, GRMZM2G429992, GRMZM2G460396, GRMZM2G468111, GRMZM2G563190, GRMZM5G818068, GRMZM5G831200, GRMZM5G845984, GRMZM5G884600, GRMZM6G704070

Regulon: GRMZM2G456568 targets
Family: NAC
